2-dehydro-3-deoxy-D-gluconate degradation in Limnobaculum parvum

Class: Carbohydrate acid metabolism. Proteins placed by automatic annotation (unreviewed entries).

Sub-pathway: D-glyceraldehyde 3-phosphate and pyruvate from 2-dehydro-3-deoxy-D-gluconate
Step 2 of 2: 2-dehydro-3-deoxy-phosphogluconate aldolase (EC 4.1.2.14); 2-dehydro-3-deoxy-phosphogluconate/2-dehydro-3-deoxy-6-phosphogalactonate aldolase (EC 4.1.2.55). Genes: HYN51_02105 (A0A2Y9TV94)
  2-dehydro-3-deoxy-6-phospho-D-gluconate = D-glyceraldehyde 3-phosphate + pyruvate [RHEA:17089]
